MapMan bin: Vesicle trafficking > exocytic trafficking > secretory vesicle trafficking > ECHIDNA-YIP trafficking complex
Species: Beta vulgaris subsp. vulgaris
Database: MapMan bin assignment (MapMan store resource 534)
Identifier: 22.4.3.2
Parent bin: Vesicle trafficking > exocytic trafficking > secretory vesicle trafficking
Child terms with annotated genes: Vesicle trafficking > exocytic trafficking > secretory vesicle trafficking > ECHIDNA-YIP trafficking complex > component ECHIDNA (1); Vesicle trafficking > exocytic trafficking > secretory vesicle trafficking > ECHIDNA-YIP trafficking complex > component YIP4 (1); Vesicle trafficking > exocytic trafficking > secretory vesicle trafficking > ECHIDNA-YIP trafficking complex > component YIP5 (1)

Vesicle trafficking > exocytic trafficking > secretory vesicle trafficking > ECHIDNA-YIP trafficking complex > component ECHIDNA (1):
- bv4_080020_einh

Vesicle trafficking > exocytic trafficking > secretory vesicle trafficking > ECHIDNA-YIP trafficking complex > component YIP4 (1):
bv8_189310_cych

Vesicle trafficking > exocytic trafficking > secretory vesicle trafficking > ECHIDNA-YIP trafficking complex > component YIP5 (1):
bv4_081570_dxkd
